A KEGG organism pathway
Organism: Anomalospiza imberbis (cuckoo-finch) (Eukaryotes > Animals > Birds > Passeriformes)
Genes are placed on KEGG's reference pathway by orthology. The organism may not use every step.
Only part of this genome's gene assignments is listed here.

Reaction sequence 1 (genes listed for only part of it)
Step 1: D-Ribulose 1,5-bisphosphate => 2-Phosphoglycolate + 3-Phospho-D-glycerate. Reaction R03140.
Step 2: 2-Phosphoglycolate => Glycolate. 2-Phosphoglycolate + H2O <=> Glycolate + Orthophosphate (R01334, EC 3.1.3.18). Catalysed by phosphoglycolate phosphatase: PGP (137483882).
Step 3: Glycolate + Oxygen <=> Glyoxylate + Hydrogen peroxide (R00475, EC 1.1.3.15). Catalysed by (S)-2-hydroxy-acid oxidase: HAO2 (137469289), HAO1 (137471628).
Step 4: Hydrogen peroxide => Oxygen. 2 Hydrogen peroxide <=> Oxygen + 2 H2O (R00009, EC 1.11.1.6). Catalysed by catalase: CAT (137476177).
Step 5: From the product of step 3: Glyoxylate + L-Glutamate => 2-Oxoglutarate + Glycine. Glycine + 2-Oxoglutarate <=> Glyoxylate + L-Glutamate (R00372, EC 2.6.1.44). Catalysed by alanine-glyoxylate transaminase / (R)-3-amino-2-methylpropionate-pyruvate transaminase: AGXT2 (137465065); alanine-glyoxylate transaminase / serine-glyoxylate transaminase / serine-pyruvate transaminase: AGXT (137480220).
  Alternative to step 5: Glyoxylate => Glycine. L-Alanine + Glyoxylate <=> Pyruvate + Glycine (R00369, EC 2.6.1.44). Catalysed by alanine-glyoxylate transaminase / (R)-3-amino-2-methylpropionate-pyruvate transaminase: AGXT2; alanine-glyoxylate transaminase / serine-glyoxylate transaminase / serine-pyruvate transaminase: AGXT.
Step 6: Glycine => L-Serine. Reaction R00945.
Step 7: L-Serine + Glyoxylate <=> Hydroxypyruvate + Glycine (R00588, EC 2.6.1.45). Catalysed by alanine-glyoxylate transaminase / serine-glyoxylate transaminase / serine-pyruvate transaminase: AGXT.
Step 8: Hydroxypyruvate => D-Glycerate. D-Glycerate + NAD+ <=> Hydroxypyruvate + NADH + H+ (R01388, EC 1.1.1.81). Catalysed by glyoxylate/hydroxypyruvate reductase: GRHPR (137465435). Alternatively: D-Glycerate + NADP+ <=> Hydroxypyruvate + NADPH + H+ (R01392, EC 1.1.1.79, 1.1.1.81). Catalysed by glyoxylate/hydroxypyruvate reductase: GRHPR.
Step 9: D-Glycerate => 3-Phospho-D-glycerate. Reaction R01514.
Step 10: From the product of step 7: Glycine => Ammonia. Glycine + Tetrahydrofolate + NAD+ <=> 5,10-Methylenetetrahydrofolate + Ammonia + CO2 + NADH + H+ (R01221, EC 1.4.1.27). Catalysed by dihydrolipoyl dehydrogenase: DLD (137473761); glycine cleavage system T protein (aminomethyltransferase): AMT (137480499); glycine cleavage system H protein: GCSH (137481375).

Reaction sequence 2 (genes listed for only part of it)
Step 1: Propanoyl-CoA => (S)-Methylmalonyl-CoA. ATP + Propanoyl-CoA + HCO3- <=> ADP + Orthophosphate + (S)-Methylmalonyl-CoA (R01859, EC 6.4.1.3). Catalysed by propionyl-CoA carboxylase alpha subunit: PCCA (137469613); propionyl-CoA carboxylase beta subunit: PCCB (137480128).
Step 2: (S)-Methylmalonyl-CoA => (R)-Methylmalonyl-CoA. Reaction R02765.
Step 3: (R)-Methylmalonyl-CoA <=> Succinyl-CoA (R00833, EC 5.4.99.2). Catalysed by methylmalonyl-CoA mutase: MMUT (137470172).

Further reactions
  Acetyl-CoA => Acetoacetyl-CoA. 2 Acetyl-CoA <=> CoA + Acetoacetyl-CoA (R00238, EC 2.3.1.9). Catalysed by acetyl-CoA C-acetyltransferase: ACAT1 (137469045), ACAT2 (137470836).
  Citrate <=> cis-Aconitate. Citrate <=> cis-Aconitate + H2O (R01325, EC 4.2.1.3). Catalysed by aconitate hydratase: ACO1 (137464566), ACO2 (137474642).
  cis-Aconitate <=> Isocitrate. Isocitrate <=> cis-Aconitate + H2O (R01900, EC 4.2.1.3). Catalysed by aconitate hydratase: ACO1, ACO2.
  (S)-Malate <=> Oxaloacetate. (S)-Malate + NAD+ <=> Oxaloacetate + NADH + H+ (R00342, EC 1.1.1.37). Catalysed by malate dehydrogenase: MDH1 (137471836); malate dehydrogenase: MDH2 (137485669).
  Glycolate <=> Glyoxylate. Glycolate + NADP+ <=> Glyoxylate + NADPH + H+ (R00465, EC 1.1.1.79). Catalysed by glyoxylate/hydroxypyruvate reductase: GRHPR.
  L-Glutamate => L-Glutamine. ATP + L-Glutamate + Ammonia <=> ADP + Orthophosphate + L-Glutamine (R00253, EC 6.3.1.2). Catalysed by glutamine synthetase: GLUL (137479101), 137486321.
  Hydroxypyruvate <=> 2-Hydroxy-3-oxopropanoate (R01394, EC 5.3.1.22). Catalysed by hydroxypyruvate isomerase: HYI (137479514).
  D-Glycerate => 2-Phospho-D-glycerate. D-Glycerate + ATP <=> 2-Phospho-D-glycerate + ADP (R08572, EC 2.7.1.165). Catalysed by glycerate 2-kinase: GLYCTK (137480601).
  Acetate => Acetyl-CoA. ATP + Acetate + CoA <=> AMP + Diphosphate + Acetyl-CoA (R00235, EC 6.2.1.1). Catalysed by acetyl-CoA synthetase: ACSS1 (137471583), ACSS2 (137483983).

This pathway is Glyoxylate and dicarboxylate metabolism - Anomalospiza imberbis (cuckoo-finch).
KEGG pathway aib00630
Class: Metabolism > Carbohydrate metabolism
